Lipoteichoic acid biosynthesis in Companilactobacillus alimentarius DSM 20249

Class: Cell wall biogenesis. Proteins placed by automatic annotation (unreviewed entries).

Member: D-alanine--[D-alanyl-carrier protein] ligase (EC 6.2.1.54). Genes: dltA (LA20249_06620, A0A2K9HLJ5)
  holo-[D-alanyl-carrier protein] + D-alanine + ATP = D-alanyl-[D-alanyl-carrier protein] + AMP + diphosphate [RHEA:55132]
Other members. Genes: LA20249_06615 (A0A2K9HH41), dltC (LA20249_06610, A0A2K9HJU7), LA20249_06605 (A0A2K9HNP2)
